One subsystem of EMBL GEMs Caldisalinibacter kiritimatiensis L21 TH D2, a genome-scale metabolic model of Caldisalinibacter kiritimatiensis L21 TH D2: 9 reactions and 3 genes.
The model file names no subsystems; reactions are grouped by the subsystem or pathway that their identifiers have in BiGG, VMH, KEGG or MetaCyc, so a group may be only a fragment of its pathway.

1. 2-aceto-2-hydroxybutanoate synthase, EC 2.2.1.6
   2-Oxobutanoate + H+ + Pyruvate => (S)-2-Aceto-2-hydroxybutanoate + CO2  (cytosol)

2. Ketol-acid reductoisomerase (2-Acetolactate), EC 1.1.1.86
   (S)-2-Aceto-2-hydroxybutanoate + H+ + NADPH <=> (R)-2,3-Dihydroxy-3-methylpentanoate + NADP+  (cytosol)

3. Dihydroxy-acid dehydratase (2,3-dihydroxy-3-methylpentanoate), EC 4.2.1.9
   (R)-2,3-Dihydroxy-3-methylpentanoate => (S)-3-Methyl-2-oxopentanoate + H2O  (cytosol)
   Genes: WP_006310701.1

4. Isoleucine transaminase, EC 2.6.1.42
   2-Oxoglutarate + L-Isoleucine <=> (S)-3-Methyl-2-oxopentanoate + L-Glutamate  (cytosol)
   Genes: WP_006309228.1 or WP_006315136.1

5. Leucine transaminase, EC 2.6.1.67
   2-Oxoglutarate + L-Leucine <=> 4-Methyl-2-oxopentanoate + L-Glutamate  (cytosol)
   Genes: WP_006309228.1 or WP_006315136.1

6. Valine transaminase, EC 2.6.1.6
   2-Oxoglutarate + L-Valine <=> 3-Methyl-2-oxobutanoate + L-Glutamate  (cytosol)
   Genes: WP_006309228.1 or WP_006315136.1

7. Acetolactate synthase, EC 2.2.1.6
   H+ + 2 Pyruvate => (S)-2-Acetolactate + CO2  (cytosol)

8. Ketol-acid reductoisomerase (2,3-dihydroxy-3-methylbutanoate), EC 1.1.1.86
   (R)-2,3-Dihydroxy-3-methylbutanoate + NADP+ <=> (S)-2-Acetolactate + H+ + NADPH  (cytosol)

9. Dihydroxy-acid dehydratase (2,3-dihydroxy-3-methylbutanoate), EC 4.2.1.9
   (R)-2,3-Dihydroxy-3-methylbutanoate => 3-Methyl-2-oxobutanoate + H2O  (cytosol)
   Genes: WP_006310701.1

Subsystem: Valine, leucine, and isoleucine metabolism